EMBL GEMs Granulibacter bethesdensis CGDNIH1: Pentose phosphate pathway
Organism: Granulibacter bethesdensis CGDNIH1
12 reactions and 10 genes.
The model file names no subsystems; reactions are grouped by the subsystem or pathway that their identifiers have in BiGG, VMH, KEGG or MetaCyc, so a group may be only a fragment of its pathway.

1. Glucose 6-phosphate dehydrogenase (G6PDH2r), EC 1.1.1.49
   D-Glucose 6-phosphate + NADP+ <=> 6-phospho-D-glucono-1,5-lactone + H+ + NADPH  (cytosol)
   Genes: WP_011631560.1 or WP_025286311.1

2. 6-phosphogluconolactonase (PGL), EC 3.1.1.31
   6-phospho-D-glucono-1,5-lactone + H2O => 6-Phospho-D-gluconate + H+  (cytosol)
   Genes: WP_011631558.1

3. 6-phosphogluconate dehydratase (EDD), EC 4.2.1.12
   6-Phospho-D-gluconate => 2-Dehydro-3-deoxy-D-gluconate 6-phosphate + H2O  (cytosol)
   Genes: WP_011632743.1

4. 2-dehydro-3-deoxy-phosphogluconate aldolase (EDA), EC 4.1.2.55
   2-Dehydro-3-deoxy-D-gluconate 6-phosphate => Glyceraldehyde 3-phosphate + Pyruvate  (cytosol)
   Genes: WP_043454465.1

5. Transaldolase (TALA), EC 2.2.1.2
   Glyceraldehyde 3-phosphate + Sedoheptulose 7-phosphate <=> D-Erythrose 4-phosphate + D-Fructose 6-phosphate  (cytosol)
   Genes: WP_011631562.1

6. Transketolase (TKT2), EC 2.2.1.1
   D-Erythrose 4-phosphate + D-Xylulose 5-phosphate <=> D-Fructose 6-phosphate + Glyceraldehyde 3-phosphate  (cytosol)
   Genes: WP_043452750.1

7. Transketolase (TKT1), EC 2.2.1.1
   Alpha-D-Ribose 5-phosphate + D-Xylulose 5-phosphate <=> Glyceraldehyde 3-phosphate + Sedoheptulose 7-phosphate  (cytosol)
   Genes: WP_043452750.1

8. Phosphogluconate dehydrogenase (GND), EC 1.1.1.44
   6-Phospho-D-gluconate + NADP+ => CO2 + NADPH + D-Ribulose 5-phosphate  (cytosol)
   Genes: WP_011631561.1

9. Ribulose 5-phosphate 3-epimerase (RPE), EC 5.1.3.1
   D-Ribulose 5-phosphate <=> D-Xylulose 5-phosphate  (cytosol)
   Genes: WP_011632841.1

10. Ribose-5-phosphate isomerase (RPI), EC 5.3.1.6
   Alpha-D-Ribose 5-phosphate <=> D-Ribulose 5-phosphate  (cytosol)
   Genes: WP_011631565.1

11. Glucose 6 phosphate isomerase (G6PI), EC 5.3.1.9
   D-Glucose 6-phosphate <=> Beta D glucose 6 phosphate  (cytosol)

12. Beta-D-Glucose-6-phosphate NADP+ 1-oxoreductase (G6PBDH), EC 1.1.1.49
   NADP+ + Beta D glucose 6 phosphate => 6-phospho-D-glucono-1,5-lactone + H+ + NADPH  (cytosol)
   Genes: WP_011631560.1 or WP_025286311.1

Genes: WP_043454465.1, WP_011632743.1, WP_011631560.1, WP_025286311.1, WP_011631561.1, WP_011631558.1, WP_011632841.1, WP_011631565.1, WP_011631562.1, WP_043452750.1